Glutamine biosynthesis in Renibacterium salmoninarum ATCC 33209

Genome GCF_000018885.1 (Actinomycetota); 2 of 6 orthologous groups present.

- GlnA, Glutamine synthetase (COG0174; EC 6.3.1.2): RSAL33209_RS02530 (WP_012244052.1, 454 aa), RSAL33209_RS10835 (WP_012245836.1, 474 aa), RSAL33209_RS10900 (WP_012245851.1, 446 aa)
- GltD, NADPH-dependent glutamate synthase small chain (COG0493; EC 1.4.1.13): RSAL33209_RS10290 (WP_012245721.1, 490 aa), RSAL33209_RS11555 (WP_012245989.1, 488 aa), RSAL33209_RS13880 (WP_012246519.1, 472 aa)
Not found in this genome: GdhA (COG0334), GltB1 (COG0067), GltB2 (COG0069), GltB3 (COG0070)
